ecModel_batch_improved (Yeast-Species-GEMs, ec_Saccharomyces_eubayanus_GEM): Glycerophospholipid metabolism (part 2 of 8)
Organism: Saccharomyces eubayanus
910 reactions and 41 genes.

105. PE methyltransferase (1-18:1, 2-18:1), ER membrane (arm) (arm_r_2495)
   S-adenosyl-L-methionine + phosphatidylethanolamine (1-18:1, 2-18:1) => pmet_r_2495  (endoplasmic reticulum membrane)
   Genes: A0A0L8RJQ0_SACEU or A0A0L8RH39_SACEU

106. PE methyltransferase (1-18:1, 2-18:1), ER membrane (No1) (r_2495No1)
   9.7012e-06 prot_A0A0L8RJQ0 [cytoplasm] + pmet_r_2495 [endoplasmic reticulum membrane] => H+ [endoplasmic reticulum membrane] + S-adenosyl-L-homocysteine [endoplasmic reticulum membrane] + phosphatidyl-N-methylethanolamine (1-18:1, 2-18:1) [endoplasmic reticulum membrane]
   Genes: A0A0L8RJQ0_SACEU

107. phosphatidyl-N-methylethanolamine methyltransferase (1-18:1, 2-18:1), ER membrane (No1) (r_2503No1)
   S-adenosyl-L-methionine [endoplasmic reticulum membrane] + phosphatidyl-N-methylethanolamine (1-18:1, 2-18:1) [endoplasmic reticulum membrane] + 3.9683e-05 prot_A0A0L8RH39 [cytoplasm] => H+ [endoplasmic reticulum membrane] + S-adenosyl-L-homocysteine [endoplasmic reticulum membrane] + phosphatidyl-N,N-dimethylethanolamine (1-18:1, 2-18:1) [endoplasmic reticulum membrane]
   Genes: A0A0L8RH39_SACEU

108. phosphatidyl-N,N-dimethylethanolamine methyltransferase (1-18:1, 2-18:1), ER membrane (No1) (r_2511No1)
   S-adenosyl-L-methionine [endoplasmic reticulum membrane] + phosphatidyl-N,N-dimethylethanolamine (1-18:1, 2-18:1) [endoplasmic reticulum membrane] + 3.9683e-05 prot_A0A0L8RH39 [cytoplasm] => H+ [endoplasmic reticulum membrane] + S-adenosyl-L-homocysteine [endoplasmic reticulum membrane] + phosphatidylcholine (1-18:1, 2-18:1) [endoplasmic reticulum membrane]
   Genes: A0A0L8RH39_SACEU

109. PC phospholipase B (1-18:1, 2-18:1), ER membrane (No1) (r_3029No1)
   H2O [endoplasmic reticulum membrane] + phosphatidylcholine (1-18:1, 2-18:1) [endoplasmic reticulum membrane] + 1.4065e-07 prot_A0A0L8RCW1 [cytoplasm] => H+ [endoplasmic reticulum membrane] + oleate [endoplasmic reticulum membrane] + 1-acylglycerophosphocholine (18:1) [endoplasmic reticulum membrane]
   Genes: A0A0L8RCW1_SACEU

110. PE methyltransferase (1-18:1, 2-18:1), ER membrane (No2) (r_2495No2)
   3.9683e-05 prot_A0A0L8RH39 [cytoplasm] + pmet_r_2495 [endoplasmic reticulum membrane] => H+ [endoplasmic reticulum membrane] + S-adenosyl-L-homocysteine [endoplasmic reticulum membrane] + phosphatidyl-N-methylethanolamine (1-18:1, 2-18:1) [endoplasmic reticulum membrane]
   Genes: A0A0L8RH39_SACEU

111. cholinephosphotransferase (1-18:1, 2-18:1), ER membrane (r_2535), EC 2.7.8.1, 2.7.8.2
   diglyceride (1-18:1, 2-18:1) + CDP-choline => H+ + CMP + phosphatidylcholine (1-18:1, 2-18:1)  (endoplasmic reticulum membrane)
   Genes: A0A0L8RC70_SACEU or Saccharomyces_eubayanus@Seq_3668

112. CDP-diacylglycerol synthase (1-18:1, 2-18:1), ER membrane (No1) (r_2439No1)
   H+ [endoplasmic reticulum membrane] + phosphatidate (1-18:1, 2-18:1) [endoplasmic reticulum membrane] + CTP [endoplasmic reticulum membrane] + 3.1141e-05 prot_A0A0L8RNI6 [cytoplasm] => diphosphate [endoplasmic reticulum membrane] + CDP-diacylglycerol (1-18:1, 2-18:1) [endoplasmic reticulum membrane]
   Genes: A0A0L8RNI6_SACEU

113. PS synthase (1-18:1, 2-18:1), ER membrane (No1) (r_2453No1)
   CDP-diacylglycerol (1-18:1, 2-18:1) [endoplasmic reticulum membrane] + L-serine [endoplasmic reticulum membrane] + 0.00017921 prot_A0A0L8RKF8 [cytoplasm] => H+ [endoplasmic reticulum membrane] + CMP [endoplasmic reticulum membrane] + phosphatidyl-L-serine (1-18:1, 2-18:1) [endoplasmic reticulum membrane]
   Genes: A0A0L8RKF8_SACEU

114. PI synthase (1-18:1, 2-18:1), ER membrane (No1) (r_2461No1)
   CDP-diacylglycerol (1-18:1, 2-18:1) [endoplasmic reticulum membrane] + myo-inositol [endoplasmic reticulum membrane] + 0.00061275 prot_A0A0L8RAG2 [cytoplasm] => H+ [endoplasmic reticulum membrane] + CMP [endoplasmic reticulum membrane] + 1-phosphatidyl-1D-myo-inositol (1-18:1, 2-18:1) [endoplasmic reticulum membrane]
   Genes: A0A0L8RAG2_SACEU

115. CDP-diacylglycerol synthase (1-18:1, 2-18:1), ER membrane (reversible) (No1) (r_2439_REVNo1)
   diphosphate [endoplasmic reticulum membrane] + CDP-diacylglycerol (1-18:1, 2-18:1) [endoplasmic reticulum membrane] + 3.1141e-05 prot_A0A0L8RNI6 [cytoplasm] => H+ [endoplasmic reticulum membrane] + phosphatidate (1-18:1, 2-18:1) [endoplasmic reticulum membrane] + CTP [endoplasmic reticulum membrane]
   Genes: A0A0L8RNI6_SACEU

116. ethanolaminephosphotransferase (1-16:0, 2-16:1), ER membrane (r_2520), EC 2.7.8.1, 2.7.8.2
   diglyceride (1-16:0, 2-16:1) + CDP-ethanolamine => H+ + CMP + phosphatidylethanolamine (1-16:0, 2-16:1)  (endoplasmic reticulum membrane)
   Genes: A0A0L8RC70_SACEU or Saccharomyces_eubayanus@Seq_3668

117. PE methyltransferase (1-16:0, 2-16:1), ER membrane (arm) (arm_r_2488)
   phosphatidylethanolamine (1-16:0, 2-16:1) + S-adenosyl-L-methionine => pmet_r_2488  (endoplasmic reticulum membrane)
   Genes: A0A0L8RJQ0_SACEU or A0A0L8RH39_SACEU

118. PE methyltransferase (1-16:0, 2-16:1), ER membrane (No1) (r_2488No1)
   pmet_r_2488 [endoplasmic reticulum membrane] + 9.7012e-06 prot_A0A0L8RJQ0 [cytoplasm] => H+ [endoplasmic reticulum membrane] + S-adenosyl-L-homocysteine [endoplasmic reticulum membrane] + phosphatidyl-N-methylethanolamine (1-16:0, 2-16:1) [endoplasmic reticulum membrane]
   Genes: A0A0L8RJQ0_SACEU

119. phosphatidyl-N-methylethanolamine methyltransferase (1-16:0, 2-16:1), ER membrane (No1) (r_2496No1)
   S-adenosyl-L-methionine [endoplasmic reticulum membrane] + phosphatidyl-N-methylethanolamine (1-16:0, 2-16:1) [endoplasmic reticulum membrane] + 3.9683e-05 prot_A0A0L8RH39 [cytoplasm] => H+ [endoplasmic reticulum membrane] + S-adenosyl-L-homocysteine [endoplasmic reticulum membrane] + phosphatidyl-N,N-dimethylethanolamine (1-16:0, 2-16:1) [endoplasmic reticulum membrane]
   Genes: A0A0L8RH39_SACEU

120. phosphatidyl-N,N-dimethylethanolamine methyltransferase (1-16:0, 2-16:1), ER membrane (No1) (r_2504No1)
   S-adenosyl-L-methionine [endoplasmic reticulum membrane] + phosphatidyl-N,N-dimethylethanolamine (1-16:0, 2-16:1) [endoplasmic reticulum membrane] + 3.9683e-05 prot_A0A0L8RH39 [cytoplasm] => H+ [endoplasmic reticulum membrane] + S-adenosyl-L-homocysteine [endoplasmic reticulum membrane] + phosphatidylcholine (1-16:0, 2-16:1) [endoplasmic reticulum membrane]
   Genes: A0A0L8RH39_SACEU

121. PC phospholipase B (1-16:0, 2-16:1), ER membrane (No1) (r_3022No1)
   H2O [endoplasmic reticulum membrane] + phosphatidylcholine (1-16:0, 2-16:1) [endoplasmic reticulum membrane] + 1.4065e-07 prot_A0A0L8RCW1 [cytoplasm] => H+ [endoplasmic reticulum membrane] + palmitoleate [endoplasmic reticulum membrane] + 1-acylglycerophosphocholine (16:0) [endoplasmic reticulum membrane]
   Genes: A0A0L8RCW1_SACEU

122. PE methyltransferase (1-16:0, 2-16:1), ER membrane (No2) (r_2488No2)
   pmet_r_2488 [endoplasmic reticulum membrane] + 3.9683e-05 prot_A0A0L8RH39 [cytoplasm] => H+ [endoplasmic reticulum membrane] + S-adenosyl-L-homocysteine [endoplasmic reticulum membrane] + phosphatidyl-N-methylethanolamine (1-16:0, 2-16:1) [endoplasmic reticulum membrane]
   Genes: A0A0L8RH39_SACEU

123. cholinephosphotransferase (1-16:0, 2-16:1), ER membrane (r_2528), EC 2.7.8.1, 2.7.8.2
   diglyceride (1-16:0, 2-16:1) + CDP-choline => H+ + CMP + phosphatidylcholine (1-16:0, 2-16:1)  (endoplasmic reticulum membrane)
   Genes: A0A0L8RC70_SACEU or Saccharomyces_eubayanus@Seq_3668

124. 1-acyl-sn-glycerol-3-phosphate acyltransferase (1-16:0, 2-18:1), ER membrane (arm) (arm_r_2333)
   oleoyl-CoA + 1-acyl-sn-glycerol 3-phosphate (16:0) => pmet_r_2333  (endoplasmic reticulum membrane)
   Genes: A0A0L8RLC1_SACEU or A0A0L8RBW2_SACEU

125. 1-acyl-sn-glycerol-3-phosphate acyltransferase (1-16:0, 2-18:1), ER membrane (No1) (r_2333No1)
   pmet_r_2333 [endoplasmic reticulum membrane] + 0.0037037 prot_A0A0L8RLC1 [cytoplasm] => CoA [endoplasmic reticulum membrane] + phosphatidate (1-16:0, 2-18:1) [endoplasmic reticulum membrane]
   Genes: A0A0L8RLC1_SACEU

126. 1-acyl-sn-glycerol-3-phosphate acyltransferase (1-16:0, 2-18:1), ER membrane (No2) (r_2333No2)
   pmet_r_2333 [endoplasmic reticulum membrane] + 0.0037037 prot_A0A0L8RBW2 [cytoplasm] => CoA [endoplasmic reticulum membrane] + phosphatidate (1-16:0, 2-18:1) [endoplasmic reticulum membrane]
   Genes: A0A0L8RBW2_SACEU

127. glycerol-3-phosphate acyltransferase (16:1), ER membrane (r_2309), EC 2.3.1.15, 2.3.1.42
   palmitoleoyl-CoA(4-) + glycerol 3-phosphate => CoA + 1-acyl-sn-glycerol 3-phosphate (16:1)  (endoplasmic reticulum membrane)
   Genes: A0A0L8RG02_SACEU or A0A0L8RNU2_SACEU

128. 1-acyl-sn-glycerol-3-phosphate acyltransferase (1-16:1, 2-16:1), ER membrane (r_2334), EC 2.3.1.23, 2.3.1.51
   palmitoleoyl-CoA(4-) + 1-acyl-sn-glycerol 3-phosphate (16:1) => CoA + phosphatidate (1-16:1, 2-16:1)  (endoplasmic reticulum membrane)
   Genes: A0A0L8RBW2_SACEU

129. 1-acyl-sn-glycerol-3-phosphate acyltransferase (1-16:1, 2-18:1), ER membrane (arm) (arm_r_2335)
   oleoyl-CoA + 1-acyl-sn-glycerol 3-phosphate (16:1) => pmet_r_2335  (endoplasmic reticulum membrane)
   Genes: A0A0L8RLC1_SACEU or A0A0L8RBW2_SACEU

130. 1-acyl-sn-glycerol-3-phosphate acyltransferase (1-16:1, 2-18:1), ER membrane (No1) (r_2335No1)
   0.0037037 prot_A0A0L8RLC1 [cytoplasm] + pmet_r_2335 [endoplasmic reticulum membrane] => CoA [endoplasmic reticulum membrane] + phosphatidate (1-16:1, 2-18:1) [endoplasmic reticulum membrane]
   Genes: A0A0L8RLC1_SACEU

131. 1-acyl-sn-glycerol-3-phosphate acyltransferase (1-16:1, 2-18:1), ER membrane (No2) (r_2335No2)
   0.0037037 prot_A0A0L8RBW2 [cytoplasm] + pmet_r_2335 [endoplasmic reticulum membrane] => CoA [endoplasmic reticulum membrane] + phosphatidate (1-16:1, 2-18:1) [endoplasmic reticulum membrane]
   Genes: A0A0L8RBW2_SACEU

132. glycerol-3-phosphate acyltransferase (18:0), ER membrane (r_2310), EC 2.3.1.15, 2.3.1.42
   stearoyl-CoA + glycerol 3-phosphate => CoA + 1-acyl-sn-glycerol 3-phosphate (18:0)  (endoplasmic reticulum membrane)
   Genes: A0A0L8RG02_SACEU or A0A0L8RNU2_SACEU

133. 1-acyl-sn-glycerol-3-phosphate acyltransferase (1-18:0, 2-16:1), ER membrane (r_2336), EC 2.3.1.23, 2.3.1.51
   palmitoleoyl-CoA(4-) + 1-acyl-sn-glycerol 3-phosphate (18:0) => CoA + phosphatidate (1-18:0, 2-16:1)  (endoplasmic reticulum membrane)
   Genes: A0A0L8RBW2_SACEU

134. 1-acyl-sn-glycerol-3-phosphate acyltransferase (1-18:0, 2-18:1), ER membrane (arm) (arm_r_2337)
   oleoyl-CoA + 1-acyl-sn-glycerol 3-phosphate (18:0) => pmet_r_2337  (endoplasmic reticulum membrane)
   Genes: A0A0L8RLC1_SACEU or A0A0L8RBW2_SACEU

135. 1-acyl-sn-glycerol-3-phosphate acyltransferase (1-18:0, 2-18:1), ER membrane (No1) (r_2337No1)
   0.0037037 prot_A0A0L8RLC1 [cytoplasm] + pmet_r_2337 [endoplasmic reticulum membrane] => CoA [endoplasmic reticulum membrane] + phosphatidate (1-18:0, 2-18:1) [endoplasmic reticulum membrane]
   Genes: A0A0L8RLC1_SACEU

136. 1-acyl-sn-glycerol-3-phosphate acyltransferase (1-18:0, 2-18:1), ER membrane (No2) (r_2337No2)
   0.0037037 prot_A0A0L8RBW2 [cytoplasm] + pmet_r_2337 [endoplasmic reticulum membrane] => CoA [endoplasmic reticulum membrane] + phosphatidate (1-18:0, 2-18:1) [endoplasmic reticulum membrane]
   Genes: A0A0L8RBW2_SACEU

137. glycerol-3-phosphate acyltransferase (18:1), ER membrane (r_2311), EC 2.3.1.15, 2.3.1.42
   oleoyl-CoA + glycerol 3-phosphate => CoA + 1-acyl-sn-glycerol 3-phosphate (18:1)  (endoplasmic reticulum membrane)
   Genes: A0A0L8RG02_SACEU or A0A0L8RNU2_SACEU

138. 1-acyl-sn-glycerol-3-phosphate acyltransferase (1-18:1, 2-16:1), ER membrane (r_2338), EC 2.3.1.23, 2.3.1.51
   palmitoleoyl-CoA(4-) + 1-acyl-sn-glycerol 3-phosphate (18:1) => CoA + phosphatidate (1-18:1, 2-16:1)  (endoplasmic reticulum membrane)
   Genes: A0A0L8RBW2_SACEU

139. 1-acyl-sn-glycerol-3-phosphate acyltransferase (1-18:1, 2-18:1), ER membrane (arm) (arm_r_2339)
   oleoyl-CoA + 1-acyl-sn-glycerol 3-phosphate (18:1) => pmet_r_2339  (endoplasmic reticulum membrane)
   Genes: A0A0L8RLC1_SACEU or A0A0L8RBW2_SACEU

140. 1-acyl-sn-glycerol-3-phosphate acyltransferase (1-18:1, 2-18:1), ER membrane (No1) (r_2339No1)
   0.0037037 prot_A0A0L8RLC1 [cytoplasm] + pmet_r_2339 [endoplasmic reticulum membrane] => CoA [endoplasmic reticulum membrane] + phosphatidate (1-18:1, 2-18:1) [endoplasmic reticulum membrane]
   Genes: A0A0L8RLC1_SACEU

141. 1-acyl-sn-glycerol-3-phosphate acyltransferase (1-18:1, 2-18:1), ER membrane (No2) (r_2339No2)
   0.0037037 prot_A0A0L8RBW2 [cytoplasm] + pmet_r_2339 [endoplasmic reticulum membrane] => CoA [endoplasmic reticulum membrane] + phosphatidate (1-18:1, 2-18:1) [endoplasmic reticulum membrane]
   Genes: A0A0L8RBW2_SACEU

142. dihydroxyacetone phosphate acyltransferase (16:0), ER membrane (r_2312), EC 2.3.1.15, 2.3.1.42
   palmitoyl-CoA + dihydroxyacetone phosphate => CoA + acylglycerone phosphate (16:0)  (endoplasmic reticulum membrane)
   Genes: A0A0L8RG02_SACEU or A0A0L8RNU2_SACEU

143. acyl dhap reductase (16:0), ER membrane (r_2324), EC 1.1.1.101
   H+ + NADPH + acylglycerone phosphate (16:0) => NADP(+) + 1-acyl-sn-glycerol 3-phosphate (16:0)  (endoplasmic reticulum membrane)
   Genes: A0A0L8RH71_SACEU

144. dihydroxyacetone phosphate acyltransferase (16:1), ER membrane (r_2313), EC 2.3.1.15, 2.3.1.42
   palmitoleoyl-CoA(4-) + dihydroxyacetone phosphate => CoA + acylglycerone phosphate (16:1)  (endoplasmic reticulum membrane)
   Genes: A0A0L8RG02_SACEU or A0A0L8RNU2_SACEU

145. acyl dhap reductase (16:1), ER membrane (r_2325), EC 1.1.1.101
   H+ + NADPH + acylglycerone phosphate (16:1) => NADP(+) + 1-acyl-sn-glycerol 3-phosphate (16:1)  (endoplasmic reticulum membrane)
   Genes: A0A0L8RH71_SACEU

146. dihydroxyacetone phosphate acyltransferase (18:0), ER membrane (r_2314), EC 2.3.1.15, 2.3.1.42
   stearoyl-CoA + dihydroxyacetone phosphate => CoA + acylglycerone phosphate (18:0)  (endoplasmic reticulum membrane)
   Genes: A0A0L8RG02_SACEU or A0A0L8RNU2_SACEU

147. acyl dhap reductase (18:0), ER membrane (r_2326), EC 1.1.1.101
   H+ + NADPH + acylglycerone phosphate (18:0) => NADP(+) + 1-acyl-sn-glycerol 3-phosphate (18:0)  (endoplasmic reticulum membrane)
   Genes: A0A0L8RH71_SACEU

148. dihydroxyacetone phosphate acyltransferase (18:1), ER membrane (r_2315), EC 2.3.1.15, 2.3.1.42
   oleoyl-CoA + dihydroxyacetone phosphate => CoA + acylglycerone phosphate (18:1)  (endoplasmic reticulum membrane)
   Genes: A0A0L8RG02_SACEU or A0A0L8RNU2_SACEU

149. acyl dhap reductase (18:1), ER membrane (r_2327), EC 1.1.1.101
   H+ + NADPH + acylglycerone phosphate (18:1) => NADP(+) + 1-acyl-sn-glycerol 3-phosphate (18:1)  (endoplasmic reticulum membrane)
   Genes: A0A0L8RH71_SACEU

150. glycerol-3-phosphate acyltransferase (16:0), lipid particle (r_2316), EC 2.3.1.15, 2.3.1.42
   glycerol 3-phosphate + palmitoyl-CoA => CoA + 1-acyl-sn-glycerol 3-phosphate (16:0)  (lipid particle)
   Genes: A0A0L8RG02_SACEU or A0A0L8RNU2_SACEU

151. 1-acyl-sn-glycerol-3-phosphate acyltransferase (1-16:0, 2-18:1), lipid particle (arm) (arm_r_2340)
   oleoyl-CoA + 1-acyl-sn-glycerol 3-phosphate (16:0) => pmet_r_2340  (lipid particle)
   Genes: Saccharomyces_eubayanus@Seq_261 or A0A0L8RG41_SACEU or A0A0L8RLC1_SACEU

152. 1-acyl-sn-glycerol-3-phosphate acyltransferase (1-16:0, 2-18:1), lipid particle (No1) (r_2340No1)
   pmet_r_2340 [lipid particle] + 0.0037037 prot_A0A0L8RG41 [cytoplasm] => CoA [lipid particle] + phosphatidate (1-16:0, 2-18:1) [lipid particle]
   Genes: A0A0L8RG41_SACEU

153. 1-acyl-sn-glycerol-3-phosphate acyltransferase (1-16:0, 2-18:1), lipid particle (No2) (r_2340No2)
   0.0037037 prot_A0A0L8RLC1 [cytoplasm] + pmet_r_2340 [lipid particle] => CoA [lipid particle] + phosphatidate (1-16:0, 2-18:1) [lipid particle]
   Genes: A0A0L8RLC1_SACEU

154. glycerol-3-phosphate acyltransferase (16:1), lipid particle (r_2317), EC 2.3.1.15, 2.3.1.42
   glycerol 3-phosphate + palmitoleoyl-CoA(4-) => CoA + 1-acyl-sn-glycerol 3-phosphate (16:1)  (lipid particle)
   Genes: A0A0L8RG02_SACEU or A0A0L8RNU2_SACEU

155. 1-acyl-sn-glycerol-3-phosphate acyltransferase (1-16:1, 2-18:1), lipid particle (arm) (arm_r_2341)
   oleoyl-CoA + 1-acyl-sn-glycerol 3-phosphate (16:1) => pmet_r_2341  (lipid particle)
   Genes: Saccharomyces_eubayanus@Seq_261 or A0A0L8RG41_SACEU or A0A0L8RLC1_SACEU

156. 1-acyl-sn-glycerol-3-phosphate acyltransferase (1-16:1, 2-18:1), lipid particle (No1) (r_2341No1)
   0.0037037 prot_A0A0L8RG41 [cytoplasm] + pmet_r_2341 [lipid particle] => CoA [lipid particle] + phosphatidate (1-16:1, 2-18:1) [lipid particle]
   Genes: A0A0L8RG41_SACEU

157. 1-acyl-sn-glycerol-3-phosphate acyltransferase (1-16:1, 2-18:1), lipid particle (No2) (r_2341No2)
   0.0037037 prot_A0A0L8RLC1 [cytoplasm] + pmet_r_2341 [lipid particle] => CoA [lipid particle] + phosphatidate (1-16:1, 2-18:1) [lipid particle]
   Genes: A0A0L8RLC1_SACEU

158. glycerol-3-phosphate acyltransferase (18:0), lipid particle (r_2318), EC 2.3.1.15, 2.3.1.42
   glycerol 3-phosphate + stearoyl-CoA => CoA + 1-acyl-sn-glycerol 3-phosphate (18:0)  (lipid particle)
   Genes: A0A0L8RG02_SACEU or A0A0L8RNU2_SACEU

159. 1-acyl-sn-glycerol-3-phosphate acyltransferase (1-18:0, 2-18:1), lipid particle (arm) (arm_r_2342)
   oleoyl-CoA + 1-acyl-sn-glycerol 3-phosphate (18:0) => pmet_r_2342  (lipid particle)
   Genes: Saccharomyces_eubayanus@Seq_261 or A0A0L8RG41_SACEU or A0A0L8RLC1_SACEU

160. 1-acyl-sn-glycerol-3-phosphate acyltransferase (1-18:0, 2-18:1), lipid particle (No1) (r_2342No1)
   0.0037037 prot_A0A0L8RG41 [cytoplasm] + pmet_r_2342 [lipid particle] => CoA [lipid particle] + phosphatidate (1-18:0, 2-18:1) [lipid particle]
   Genes: A0A0L8RG41_SACEU

161. 1-acyl-sn-glycerol-3-phosphate acyltransferase (1-18:0, 2-18:1), lipid particle (No2) (r_2342No2)
   0.0037037 prot_A0A0L8RLC1 [cytoplasm] + pmet_r_2342 [lipid particle] => CoA [lipid particle] + phosphatidate (1-18:0, 2-18:1) [lipid particle]
   Genes: A0A0L8RLC1_SACEU

162. glycerol-3-phosphate acyltransferase (18:1), lipid particle (r_2319), EC 2.3.1.15, 2.3.1.42
   glycerol 3-phosphate + oleoyl-CoA => CoA + 1-acyl-sn-glycerol 3-phosphate (18:1)  (lipid particle)
   Genes: A0A0L8RG02_SACEU or A0A0L8RNU2_SACEU

163. 1-acyl-sn-glycerol-3-phosphate acyltransferase (1-18:1, 2-18:1), lipid particle (arm) (arm_r_2343)
   oleoyl-CoA + 1-acyl-sn-glycerol 3-phosphate (18:1) => pmet_r_2343  (lipid particle)
   Genes: Saccharomyces_eubayanus@Seq_261 or A0A0L8RG41_SACEU or A0A0L8RLC1_SACEU

164. 1-acyl-sn-glycerol-3-phosphate acyltransferase (1-18:1, 2-18:1), lipid particle (No1) (r_2343No1)
   0.0037037 prot_A0A0L8RG41 [cytoplasm] + pmet_r_2343 [lipid particle] => CoA [lipid particle] + phosphatidate (1-18:1, 2-18:1) [lipid particle]
   Genes: A0A0L8RG41_SACEU

165. 1-acyl-sn-glycerol-3-phosphate acyltransferase (1-18:1, 2-18:1), lipid particle (No2) (r_2343No2)
   0.0037037 prot_A0A0L8RLC1 [cytoplasm] + pmet_r_2343 [lipid particle] => CoA [lipid particle] + phosphatidate (1-18:1, 2-18:1) [lipid particle]
   Genes: A0A0L8RLC1_SACEU

166. dihydroxyacetone phosphate acyltransferase (16:0), lipid particle (r_2320), EC 2.3.1.15, 2.3.1.42
   dihydroxyacetone phosphate + palmitoyl-CoA => CoA + acylglycerone phosphate (16:0)  (lipid particle)
   Genes: A0A0L8RG02_SACEU or A0A0L8RNU2_SACEU

167. acyl dhap reductase (16:0), lipid particle (r_2328), EC 1.1.1.101
   H+ + acylglycerone phosphate (16:0) + NADPH => 1-acyl-sn-glycerol 3-phosphate (16:0) + NADP(+)  (lipid particle)
   Genes: A0A0L8RH71_SACEU

168. dihydroxyacetone phosphate acyltransferase (16:1), lipid particle (r_2321), EC 2.3.1.15, 2.3.1.42
   dihydroxyacetone phosphate + palmitoleoyl-CoA(4-) => CoA + acylglycerone phosphate (16:1)  (lipid particle)
   Genes: A0A0L8RG02_SACEU or A0A0L8RNU2_SACEU

169. acyl dhap reductase (16:1), lipid particle (r_2329), EC 1.1.1.101
   H+ + acylglycerone phosphate (16:1) + NADPH => 1-acyl-sn-glycerol 3-phosphate (16:1) + NADP(+)  (lipid particle)
   Genes: A0A0L8RH71_SACEU

170. dihydroxyacetone phosphate acyltransferase (18:0), lipid particle (r_2322), EC 2.3.1.15, 2.3.1.42
   dihydroxyacetone phosphate + stearoyl-CoA => CoA + acylglycerone phosphate (18:0)  (lipid particle)
   Genes: A0A0L8RG02_SACEU or A0A0L8RNU2_SACEU

171. acyl dhap reductase (18:0), lipid particle (r_2330), EC 1.1.1.101
   H+ + acylglycerone phosphate (18:0) + NADPH => 1-acyl-sn-glycerol 3-phosphate (18:0) + NADP(+)  (lipid particle)
   Genes: A0A0L8RH71_SACEU

172. dihydroxyacetone phosphate acyltransferase (18:1), lipid particle (r_2323), EC 2.3.1.15, 2.3.1.42
   dihydroxyacetone phosphate + oleoyl-CoA => CoA + acylglycerone phosphate (18:1)  (lipid particle)
   Genes: A0A0L8RG02_SACEU or A0A0L8RNU2_SACEU

173. acyl dhap reductase (18:1), lipid particle (r_2331), EC 1.1.1.101
   H+ + acylglycerone phosphate (18:1) + NADPH => 1-acyl-sn-glycerol 3-phosphate (18:1) + NADP(+)  (lipid particle)
   Genes: A0A0L8RH71_SACEU

174. DGPP phosphatase (1-16:0, 2-16:1), vacuolar membrane (r_3224), EC 3.1.3.4, 3.1.3.81
   H2O + 1,2-diacylglycerol 3-diphosphate (1-16:0, 2-16:1) => phosphatidate (1-16:0, 2-16:1) + phosphate + H+  (vacuolar membrane)
   Genes: A0A0L8RNU7_SACEU

175. PA phosphatase (1-16:0, 2-16:1), vacuolar membrane (r_2352), EC 3.1.3.4, 3.1.3.81
   phosphatidate (1-16:0, 2-16:1) + H2O => phosphate + diglyceride (1-16:0, 2-16:1)  (vacuolar membrane)
   Genes: A0A0L8RNU7_SACEU

176. DGPP phosphatase (1-16:1, 2-16:1), vacuolar membrane (r_3225), EC 3.1.3.4, 3.1.3.81
   H2O + 1,2-diacylglycerol 3-diphosphate (1-16:1, 2-16:1) => phosphate + phosphatidate (1-16:1, 2-16:1) + H+  (vacuolar membrane)
   Genes: A0A0L8RNU7_SACEU

177. PA phosphatase (1-16:1, 2-16:1), vacuolar membrane (r_2354), EC 3.1.3.4, 3.1.3.81
   H2O + phosphatidate (1-16:1, 2-16:1) => phosphate + diglyceride (1-16:1, 2-16:1)  (vacuolar membrane)
   Genes: A0A0L8RNU7_SACEU

178. DGPP phosphatase (1-18:0, 2-16:1), vacuolar membrane (r_3226), EC 3.1.3.4, 3.1.3.81
   H2O + 1,2-diacylglycerol 3-diphosphate (1-18:0, 2-16:1) => phosphate + phosphatidate (1-18:0, 2-16:1) + H+  (vacuolar membrane)
   Genes: A0A0L8RNU7_SACEU

179. PA phosphatase (1-18:0, 2-16:1), vacuolar membrane (r_2356), EC 3.1.3.4, 3.1.3.81
   H2O + phosphatidate (1-18:0, 2-16:1) => phosphate + diglyceride (1-18:0, 2-16:1)  (vacuolar membrane)
   Genes: A0A0L8RNU7_SACEU

180. DGPP phosphatase (1-18:1, 2-16:1), vacuolar membrane (r_3227), EC 3.1.3.4, 3.1.3.81
   H2O + 1,2-diacylglycerol 3-diphosphate (1-18:1, 2-16:1) => phosphate + phosphatidate (1-18:1, 2-16:1) + H+  (vacuolar membrane)
   Genes: A0A0L8RNU7_SACEU

181. PA phosphatase (1-18:1, 2-16:1), vacuolar membrane (r_2358), EC 3.1.3.4, 3.1.3.81
   H2O + phosphatidate (1-18:1, 2-16:1) => phosphate + diglyceride (1-18:1, 2-16:1)  (vacuolar membrane)
   Genes: A0A0L8RNU7_SACEU

182. DGPP phosphatase (1-16:0, 2-18:1), vacuolar membrane (r_3228), EC 3.1.3.4, 3.1.3.81
   H2O + 1,2-diacylglycerol 3-diphosphate (1-16:0, 2-18:1) => phosphate + phosphatidate (1-16:0, 2-18:1) + H+  (vacuolar membrane)
   Genes: A0A0L8RNU7_SACEU

183. PA phosphatase (1-16:0, 2-18:1), vacuolar membrane (r_2353), EC 3.1.3.4, 3.1.3.81
   H2O + phosphatidate (1-16:0, 2-18:1) => phosphate + diglyceride (1-16:0, 2-18:1)  (vacuolar membrane)
   Genes: A0A0L8RNU7_SACEU

184. DGPP phosphatase (1-16:1, 2-18:1), vacuolar membrane (r_3229), EC 3.1.3.4, 3.1.3.81
   H2O + 1,2-diacylglycerol 3-diphosphate (1-16:1, 2-18:1) => phosphate + phosphatidate (1-16:1, 2-18:1) + H+  (vacuolar membrane)
   Genes: A0A0L8RNU7_SACEU

185. PA phosphatase (1-16:1, 2-18:1), vacuolar membrane (r_2355), EC 3.1.3.4, 3.1.3.81
   H2O + phosphatidate (1-16:1, 2-18:1) => phosphate + diglyceride (1-16:1, 2-18:1)  (vacuolar membrane)
   Genes: A0A0L8RNU7_SACEU

186. DGPP phosphatase (1-18:0, 2-18:1), vacuolar membrane (r_3230), EC 3.1.3.4, 3.1.3.81
   H2O + 1,2-diacylglycerol 3-diphosphate (1-18:0, 2-18:1) => phosphate + phosphatidate (1-18:0, 2-18:1) + H+  (vacuolar membrane)
   Genes: A0A0L8RNU7_SACEU

187. PA phosphatase (1-18:0, 2-18:1), vacuolar membrane (r_2357), EC 3.1.3.4, 3.1.3.81
   H2O + phosphatidate (1-18:0, 2-18:1) => phosphate + diglyceride (1-18:0, 2-18:1)  (vacuolar membrane)
   Genes: A0A0L8RNU7_SACEU

188. DGPP phosphatase (1-18:1, 2-18:1), vacuolar membrane (r_3231), EC 3.1.3.4, 3.1.3.81
   H2O + 1,2-diacylglycerol 3-diphosphate (1-18:1, 2-18:1) => phosphate + phosphatidate (1-18:1, 2-18:1) + H+  (vacuolar membrane)
   Genes: A0A0L8RNU7_SACEU

189. PA phosphatase (1-18:1, 2-18:1), vacuolar membrane (r_2359), EC 3.1.3.4, 3.1.3.81
   H2O + phosphatidate (1-18:1, 2-18:1) => phosphate + diglyceride (1-18:1, 2-18:1)  (vacuolar membrane)
   Genes: A0A0L8RNU7_SACEU

190. lysoPA phosphatase (16:0), vacuolar membrane (r_3244), EC 3.1.3.4, 3.1.3.81
   H2O + 1-acyl-sn-glycerol 3-phosphate (16:0) => phosphate + 1-monoglyceride (16:0)  (vacuolar membrane)
   Genes: A0A0L8RNU7_SACEU

191. lysoPA phosphatase (16:1), vacuolar membrane (r_3245), EC 3.1.3.4, 3.1.3.81
   H2O + 1-acyl-sn-glycerol 3-phosphate (16:1) => phosphate + 1-monoglyceride (16:1)  (vacuolar membrane)
   Genes: A0A0L8RNU7_SACEU

192. lysoPA phosphatase (18:0), vacuolar membrane (r_3246), EC 3.1.3.4, 3.1.3.81
   H2O + 1-acyl-sn-glycerol 3-phosphate (18:0) => phosphate + 1-monoglyceride (18:0)  (vacuolar membrane)
   Genes: A0A0L8RNU7_SACEU

193. lysoPA phosphatase (18:1), vacuolar membrane (r_3247), EC 3.1.3.4, 3.1.3.81
   H2O + 1-acyl-sn-glycerol 3-phosphate (18:1) => phosphate + 1-monoglyceride (18:1)  (vacuolar membrane)
   Genes: A0A0L8RNU7_SACEU

194. TAG lipase (1-16:0, 2-16:1, 3-16:0), lipid particle (r_3264), EC 3.1.1.-, 3.1.1.3
   triglyceride (1-16:0, 2-16:1, 3-16:0) + H2O => H+ + palmitate + diglyceride (1-16:0, 2-16:1)  (lipid particle)
   Genes: Saccharomyces_eubayanus@Seq_261 or A0A0L8RG41_SACEU or A0A0L8RMN3_SACEU or A0A0L8RDZ1_SACEU or A0A0L8RLX5_SACEU

195. TAG lipase (1-16:0, 2-16:1, 3-16:1), lipid particle (r_3265), EC 3.1.1.-, 3.1.1.3
   triglyceride (1-16:0, 2-16:1, 3-16:1) + H2O => H+ + palmitoleate + diglyceride (1-16:0, 2-16:1)  (lipid particle)
   Genes: Saccharomyces_eubayanus@Seq_261 or A0A0L8RG41_SACEU or A0A0L8RDZ1_SACEU or A0A0L8RLX5_SACEU

196. TAG lipase (1-16:0, 2-16:1, 3-18:0), lipid particle (r_3266), EC 3.1.1.-, 3.1.1.3
   triglyceride (1-16:0, 2-16:1, 3-18:0) + H2O => H+ + stearate + diglyceride (1-16:0, 2-16:1)  (lipid particle)
   Genes: Saccharomyces_eubayanus@Seq_261 or A0A0L8RG41_SACEU or A0A0L8RDZ1_SACEU or A0A0L8RLX5_SACEU

197. TAG lipase (1-16:0, 2-16:1, 3-18:1), lipid particle (r_3267), EC 3.1.1.-, 3.1.1.3
   triglyceride (1-16:0, 2-16:1, 3-18:1) + H2O => H+ + oleate + diglyceride (1-16:0, 2-16:1)  (lipid particle)
   Genes: Saccharomyces_eubayanus@Seq_261 or A0A0L8RG41_SACEU or A0A0L8RDZ1_SACEU or A0A0L8RLX5_SACEU

198. TAG lipase (1-16:1, 2-16:1, 3-16:0), lipid particle (r_3268), EC 3.1.1.-, 3.1.1.3
   triglyceride (1-16:1, 2-16:1, 3-16:0) + H2O => H+ + palmitate + diglyceride (1-16:1, 2-16:1)  (lipid particle)
   Genes: Saccharomyces_eubayanus@Seq_261 or A0A0L8RG41_SACEU or A0A0L8RDZ1_SACEU or A0A0L8RLX5_SACEU

199. TAG lipase (1-16:1, 2-16:1, 3-16:1), lipid particle (r_3269), EC 3.1.1.-, 3.1.1.3
   triglyceride (1-16:1, 2-16:1, 3-16:1) + H2O => H+ + palmitoleate + diglyceride (1-16:1, 2-16:1)  (lipid particle)
   Genes: Saccharomyces_eubayanus@Seq_261 or A0A0L8RG41_SACEU or A0A0L8RDZ1_SACEU or A0A0L8RLX5_SACEU

200. TAG lipase (1-16:1, 2-16:1, 3-18:0), lipid particle (r_3270), EC 3.1.1.-, 3.1.1.3
   triglyceride (1-16:1, 2-16:1, 3-18:0) + H2O => H+ + stearate + diglyceride (1-16:1, 2-16:1)  (lipid particle)
   Genes: Saccharomyces_eubayanus@Seq_261 or A0A0L8RG41_SACEU or A0A0L8RDZ1_SACEU or A0A0L8RLX5_SACEU

201. TAG lipase (1-16:1, 2-16:1, 3-18:1), lipid particle (r_3271), EC 3.1.1.-, 3.1.1.3
   triglyceride (1-16:1, 2-16:1, 3-18:1) + H2O => H+ + oleate + diglyceride (1-16:1, 2-16:1)  (lipid particle)
   Genes: Saccharomyces_eubayanus@Seq_261 or A0A0L8RG41_SACEU or A0A0L8RDZ1_SACEU or A0A0L8RLX5_SACEU

202. TAG lipase (1-18:0, 2-16:1, 3-16:0), lipid particle (r_3272), EC 3.1.1.-, 3.1.1.3
   triglyceride (1-18:0, 2-16:1, 3-16:0) + H2O => H+ + palmitate + diglyceride (1-18:0, 2-16:1)  (lipid particle)
   Genes: Saccharomyces_eubayanus@Seq_261 or A0A0L8RG41_SACEU or A0A0L8RDZ1_SACEU or A0A0L8RLX5_SACEU

203. TAG lipase (1-18:0, 2-16:1, 3-16:1), lipid particle (r_3273), EC 3.1.1.-, 3.1.1.3
   triglyceride (1-18:0, 2-16:1, 3-16:1) + H2O => H+ + palmitoleate + diglyceride (1-18:0, 2-16:1)  (lipid particle)
   Genes: Saccharomyces_eubayanus@Seq_261 or A0A0L8RG41_SACEU or A0A0L8RDZ1_SACEU or A0A0L8RLX5_SACEU

204. TAG lipase (1-18:0, 2-16:1, 3-18:0), lipid particle (r_3274), EC 3.1.1.-, 3.1.1.3
   triglyceride (1-18:0, 2-16:1, 3-18:0) + H2O => H+ + stearate + diglyceride (1-18:0, 2-16:1)  (lipid particle)
   Genes: Saccharomyces_eubayanus@Seq_261 or A0A0L8RG41_SACEU or A0A0L8RDZ1_SACEU or A0A0L8RLX5_SACEU

205. TAG lipase (1-18:0, 2-16:1, 3-18:1), lipid particle (r_3275), EC 3.1.1.-, 3.1.1.3
   triglyceride (1-18:0, 2-16:1, 3-18:1) + H2O => H+ + oleate + diglyceride (1-18:0, 2-16:1)  (lipid particle)
   Genes: Saccharomyces_eubayanus@Seq_261 or A0A0L8RG41_SACEU or A0A0L8RDZ1_SACEU or A0A0L8RLX5_SACEU

206. TAG lipase (1-18:1, 2-16:1, 3-16:0), lipid particle (r_3276), EC 3.1.1.-, 3.1.1.3
   triglyceride (1-18:1, 2-16:1, 3-16:0) + H2O => H+ + palmitate + diglyceride (1-18:1, 2-16:1)  (lipid particle)
   Genes: Saccharomyces_eubayanus@Seq_261 or A0A0L8RG41_SACEU or A0A0L8RDZ1_SACEU or A0A0L8RLX5_SACEU

207. TAG lipase (1-18:1, 2-16:1, 3-16:1), lipid particle (r_3277), EC 3.1.1.-, 3.1.1.3
   triglyceride (1-18:1, 2-16:1, 3-16:1) + H2O => H+ + palmitoleate + diglyceride (1-18:1, 2-16:1)  (lipid particle)
   Genes: Saccharomyces_eubayanus@Seq_261 or A0A0L8RG41_SACEU or A0A0L8RDZ1_SACEU or A0A0L8RLX5_SACEU

208. TAG lipase (1-18:1, 2-16:1, 3-18:0), lipid particle (r_3278), EC 3.1.1.-, 3.1.1.3
   triglyceride (1-18:1, 2-16:1, 3-18:0) + H2O => H+ + stearate + diglyceride (1-18:1, 2-16:1)  (lipid particle)
   Genes: Saccharomyces_eubayanus@Seq_261 or A0A0L8RG41_SACEU or A0A0L8RDZ1_SACEU or A0A0L8RLX5_SACEU

209. TAG lipase (1-18:1, 2-16:1, 3-18:1), lipid particle (r_3279), EC 3.1.1.-, 3.1.1.3
   triglyceride (1-18:1, 2-16:1, 3-18:1) + H2O => H+ + oleate + diglyceride (1-18:1, 2-16:1)  (lipid particle)
   Genes: Saccharomyces_eubayanus@Seq_261 or A0A0L8RG41_SACEU or A0A0L8RDZ1_SACEU or A0A0L8RLX5_SACEU

210. TAG lipase (1-16:0, 2-18:1, 3-16:0), lipid particle (r_3280), EC 3.1.1.-, 3.1.1.3
   triglyceride (1-16:0, 2-18:1, 3-16:0) + H2O => H+ + palmitate + diglyceride (1-16:0, 2-18:1)  (lipid particle)
   Genes: Saccharomyces_eubayanus@Seq_261 or A0A0L8RG41_SACEU or A0A0L8RDZ1_SACEU or A0A0L8RLX5_SACEU

211. TAG lipase (1-16:0, 2-18:1, 3-16:1), lipid particle (r_3281), EC 3.1.1.-, 3.1.1.3
   triglyceride (1-16:0, 2-18:1, 3-16:1) + H2O => H+ + palmitoleate + diglyceride (1-16:0, 2-18:1)  (lipid particle)
   Genes: Saccharomyces_eubayanus@Seq_261 or A0A0L8RG41_SACEU or A0A0L8RDZ1_SACEU or A0A0L8RLX5_SACEU

212. TAG lipase (1-16:0, 2-18:1, 3-18:0), lipid particle (r_3282), EC 3.1.1.-, 3.1.1.3
   triglyceride (1-16:0, 2-18:1, 3-18:0) + H2O => H+ + stearate + diglyceride (1-16:0, 2-18:1)  (lipid particle)
   Genes: Saccharomyces_eubayanus@Seq_261 or A0A0L8RG41_SACEU or A0A0L8RDZ1_SACEU or A0A0L8RLX5_SACEU

213. TAG lipase (1-16:0, 2-18:1, 3-18:1), lipid particle (r_3283), EC 3.1.1.-, 3.1.1.3
   triglyceride (1-16:0, 2-18:1, 3-18:1) + H2O => H+ + oleate + diglyceride (1-16:0, 2-18:1)  (lipid particle)
   Genes: Saccharomyces_eubayanus@Seq_261 or A0A0L8RG41_SACEU or A0A0L8RDZ1_SACEU or A0A0L8RLX5_SACEU

214. TAG lipase (1-16:1, 2-18:1, 3-16:0), lipid particle (r_3284), EC 3.1.1.-, 3.1.1.3
   triglyceride (1-16:1, 2-18:1, 3-16:0) + H2O => H+ + palmitate + diglyceride (1-16:1, 2-18:1)  (lipid particle)
   Genes: Saccharomyces_eubayanus@Seq_261 or A0A0L8RG41_SACEU or A0A0L8RDZ1_SACEU or A0A0L8RLX5_SACEU

215. TAG lipase (1-16:1, 2-18:1, 3-16:1), lipid particle (r_3285), EC 3.1.1.-, 3.1.1.3
   triglyceride (1-16:1, 2-18:1, 3-16:1) + H2O => H+ + palmitoleate + diglyceride (1-16:1, 2-18:1)  (lipid particle)
   Genes: Saccharomyces_eubayanus@Seq_261 or A0A0L8RG41_SACEU or A0A0L8RDZ1_SACEU or A0A0L8RLX5_SACEU

216. TAG lipase (1-16:1, 2-18:1, 3-18:0), lipid particle (r_3286), EC 3.1.1.-, 3.1.1.3
   triglyceride (1-16:1, 2-18:1, 3-18:0) + H2O => H+ + stearate + diglyceride (1-16:1, 2-18:1)  (lipid particle)
   Genes: Saccharomyces_eubayanus@Seq_261 or A0A0L8RG41_SACEU or A0A0L8RDZ1_SACEU or A0A0L8RLX5_SACEU

217. TAG lipase (1-16:1, 2-18:1, 3-18:1), lipid particle (r_3287), EC 3.1.1.-, 3.1.1.3
   triglyceride (1-16:1, 2-18:1, 3-18:1) + H2O => H+ + oleate + diglyceride (1-16:1, 2-18:1)  (lipid particle)
   Genes: Saccharomyces_eubayanus@Seq_261 or A0A0L8RG41_SACEU or A0A0L8RDZ1_SACEU or A0A0L8RLX5_SACEU

218. TAG lipase (1-18:0, 2-18:1, 3-16:0), lipid particle (r_3288), EC 3.1.1.-, 3.1.1.3
   triglyceride (1-18:0, 2-18:1, 3-16:0) + H2O => H+ + palmitate + diglyceride (1-18:0, 2-18:1)  (lipid particle)
   Genes: Saccharomyces_eubayanus@Seq_261 or A0A0L8RG41_SACEU or A0A0L8RDZ1_SACEU or A0A0L8RLX5_SACEU

219. TAG lipase (1-18:0, 2-18:1, 3-16:1), lipid particle (r_3289), EC 3.1.1.-, 3.1.1.3
   triglyceride (1-18:0, 2-18:1, 3-16:1) + H2O => H+ + palmitoleate + diglyceride (1-18:0, 2-18:1)  (lipid particle)
   Genes: Saccharomyces_eubayanus@Seq_261 or A0A0L8RG41_SACEU or A0A0L8RDZ1_SACEU or A0A0L8RLX5_SACEU

220. TAG lipase (1-18:0, 2-18:1, 3-18:0), lipid particle (r_3290), EC 3.1.1.-, 3.1.1.3
   triglyceride (1-18:0, 2-18:1, 3-18:0) + H2O => H+ + stearate + diglyceride (1-18:0, 2-18:1)  (lipid particle)
   Genes: Saccharomyces_eubayanus@Seq_261 or A0A0L8RG41_SACEU or A0A0L8RDZ1_SACEU or A0A0L8RLX5_SACEU

221. TAG lipase (1-18:0, 2-18:1, 3-18:1), lipid particle (r_3291), EC 3.1.1.-, 3.1.1.3
   triglyceride (1-18:0, 2-18:1, 3-18:1) + H2O => H+ + oleate + diglyceride (1-18:0, 2-18:1)  (lipid particle)
   Genes: Saccharomyces_eubayanus@Seq_261 or A0A0L8RG41_SACEU or A0A0L8RDZ1_SACEU or A0A0L8RLX5_SACEU

222. TAG lipase (1-18:1, 2-18:1, 3-16:0), lipid particle (r_3292), EC 3.1.1.-, 3.1.1.3
   triglyceride (1-18:1, 2-18:1, 3-16:0) + H2O => H+ + palmitate + diglyceride (1-18:1, 2-18:1)  (lipid particle)
   Genes: Saccharomyces_eubayanus@Seq_261 or A0A0L8RG41_SACEU or A0A0L8RDZ1_SACEU or A0A0L8RLX5_SACEU

223. TAG lipase (1-18:1, 2-18:1, 3-16:1), lipid particle (r_3293), EC 3.1.1.-, 3.1.1.3
   triglyceride (1-18:1, 2-18:1, 3-16:1) + H2O => H+ + palmitoleate + diglyceride (1-18:1, 2-18:1)  (lipid particle)
   Genes: Saccharomyces_eubayanus@Seq_261 or A0A0L8RG41_SACEU or A0A0L8RDZ1_SACEU or A0A0L8RLX5_SACEU

224. TAG lipase (1-18:1, 2-18:1, 3-18:0), lipid particle (r_3294), EC 3.1.1.-, 3.1.1.3
   triglyceride (1-18:1, 2-18:1, 3-18:0) + H2O => H+ + stearate + diglyceride (1-18:1, 2-18:1)  (lipid particle)
   Genes: Saccharomyces_eubayanus@Seq_261 or A0A0L8RG41_SACEU or A0A0L8RDZ1_SACEU or A0A0L8RLX5_SACEU

225. TAG lipase (1-18:1, 2-18:1, 3-18:1), lipid particle (r_3295), EC 3.1.1.-, 3.1.1.3
   triglyceride (1-18:1, 2-18:1, 3-18:1) + H2O => H+ + oleate + diglyceride (1-18:1, 2-18:1)  (lipid particle)
   Genes: Saccharomyces_eubayanus@Seq_261 or A0A0L8RG41_SACEU or A0A0L8RDZ1_SACEU or A0A0L8RLX5_SACEU

226. PC phospholipase A2 (1-16:0, 2-16:1), lipid particle (r_3316), EC 3.1.1.3
   H2O + phosphatidylcholine (1-16:0, 2-16:1) => H+ + palmitoleate + 1-acylglycerophosphocholine (16:0)  (lipid particle)
   Genes: Saccharomyces_eubayanus@Seq_261 or A0A0L8RG41_SACEU

227. PC phospholipase A2 (1-16:1, 2-16:1), lipid particle (r_3317), EC 3.1.1.3
   H2O + phosphatidylcholine (1-16:1, 2-16:1) => H+ + palmitoleate + 1-acylglycerophosphocholine (16:1)  (lipid particle)
   Genes: Saccharomyces_eubayanus@Seq_261 or A0A0L8RG41_SACEU

228. PC phospholipase A2 (1-18:0, 2-16:1), lipid particle (r_3318), EC 3.1.1.3
   H2O + phosphatidylcholine (1-18:0, 2-16:1) => H+ + palmitoleate + 1-acylglycerophosphocholine (18:0)  (lipid particle)
   Genes: Saccharomyces_eubayanus@Seq_261 or A0A0L8RG41_SACEU

229. PC phospholipase A2 (1-18:1, 2-16:1), lipid particle (r_3319), EC 3.1.1.3
   H2O + phosphatidylcholine (1-18:1, 2-16:1) => H+ + palmitoleate + 1-acylglycerophosphocholine (18:1)  (lipid particle)
   Genes: Saccharomyces_eubayanus@Seq_261 or A0A0L8RG41_SACEU